Myo-inositol degradation into acetyl-CoA in Bacillus mesophilus

Class: Polyol metabolism. Proteins placed by automatic annotation (unreviewed entries).

Sub-pathway: acetyl-CoA from myo-inositol
Step 7 of 7: methylmalonate-semialdehyde dehydrogenase (CoA acylating) (EC 1.2.1.27). Genes: iolA (G4D63_14910, A0A6M0Q9G5)
  2-methyl-3-oxopropanoate + NAD(+) + CoA + H2O = propanoyl-CoA + hydrogencarbonate + NADH + H(+) [RHEA:20804]
  3-oxopropanoate + NAD(+) + CoA + H2O = hydrogencarbonate + acetyl-CoA + NADH + H(+) [RHEA:76615]
